Organism: Beta vulgaris
Source: MapMan bin assignment (PLAZA 5.0)

NAD-dependent succinic semialdehyde dehydrogenase (1):
EL10Ac2g03290

MapMan bin: Amino acid metabolism > degradation > gamma-aminobutyrate (GABA) > succinate formation
Identifier: 4.2.2.2
Parent bin: Amino acid metabolism > degradation > gamma-aminobutyrate (GABA)
Child terms with annotated genes: Amino acid metabolism > degradation > gamma-aminobutyrate (GABA) > succinate formation > NAD-dependent succinic semialdehyde dehydrogenase (1)
